Pathway: Lysine degradation - Bufo gargarizans (Asiatic toad)
KEGG pathway bgar00310
Organism: Bufo gargarizans (Asiatic toad) (Eukaryotes > Animals > Amphibians > Anura)
Genes are placed on KEGG's reference pathway by orthology. The organism may not use every step.
Class: Metabolism > Amino acid metabolism

[Lysine degradation, lysine => saccharopine => acetoacetyl-CoA (module M00032, complete in this genome)]
1. L-Lysine => N6-(L-1,3-Dicarboxypropyl)-L-lysine. N6-(L-1,3-Dicarboxypropyl)-L-lysine + NADP+ + H2O <=> L-Lysine + 2-Oxoglutarate + NADPH + H+ (R00716, EC 1.5.1.8). Catalysed by alpha-aminoadipic semialdehyde synthase: AASS (122927937).
2. N6-(L-1,3-Dicarboxypropyl)-L-lysine <=> L-2-Aminoadipate 6-semialdehyde. N6-(L-1,3-Dicarboxypropyl)-L-lysine + NAD+ + H2O <=> L-Glutamate + L-2-Aminoadipate 6-semialdehyde + NADH + H+ (R02313, EC 1.5.1.9). Catalysed by alpha-aminoadipic semialdehyde synthase: AASS.
3. L-2-Aminoadipate 6-semialdehyde => L-2-Aminoadipate. L-2-Aminoadipate 6-semialdehyde + NAD+ + H2O <=> L-2-Aminoadipate + NADH + H+ (R03102, EC 1.2.1.31). Catalysed by aldehyde dehydrogenase family 7 member A1: ALDH7A1 (122924606). Alternatively: L-2-Aminoadipate 6-semialdehyde + NADP+ + H2O <=> L-2-Aminoadipate + NADPH + H+ (R03103, EC 1.2.1.31). Catalysed by aldehyde dehydrogenase family 7 member A1: ALDH7A1.
4. L-2-Aminoadipate <=> 2-Oxoadipate. L-2-Aminoadipate + 2-Oxoglutarate <=> 2-Oxoadipate + L-Glutamate (R01939, EC 2.6.1.39). Catalysed by kynurenine/2-aminoadipate aminotransferase: AADAT (122940487).
5. 2-Oxoadipate + Enzyme N6-(lipoyl)lysine => [Dihydrolipoyllysine-residue succinyltransferase] S-glutaryldihydrolipoyllysine. 2-Oxoadipate + Enzyme N6-(lipoyl)lysine <=> [Dihydrolipoyllysine-residue succinyltransferase] S-glutaryldihydrolipoyllysine + CO2 (R01940, EC 1.2.4.-). Catalysed by 2-oxoadipate dehydrogenase E1 component: DHTKD1 (122925389). Alternatively: 2-Oxoadipate + Thiamin diphosphate <=> 4-Carboxy-1-hydroxybutyryl-ThPP + CO2 (R13166, EC 1.2.4.-). Catalysed by 2-oxoadipate dehydrogenase E1 component: DHTKD1. Then: 4-Carboxy-1-hydroxybutyryl-ThPP + Enzyme N6-(lipoyl)lysine <=> [Dihydrolipoyllysine-residue succinyltransferase] S-glutaryldihydrolipoyllysine + Thiamin diphosphate (R13167, EC 1.2.4.-). Catalysed by 2-oxoadipate dehydrogenase E1 component: DHTKD1.
6. [Dihydrolipoyllysine-residue succinyltransferase] S-glutaryldihydrolipoyllysine => Glutaryl-CoA. Glutaryl-CoA + Enzyme N6-(dihydrolipoyl)lysine <=> CoA + [Dihydrolipoyllysine-residue succinyltransferase] S-glutaryldihydrolipoyllysine (R02571, EC 2.3.1.61). Catalysed by 2-oxoglutarate dehydrogenase E2 component (dihydrolipoamide succinyltransferase): DLST (122941750).
  Alternative to steps 5-6: 2-Oxoadipate => Glutaryl-CoA. 2-Oxoadipate + CoA + NAD+ <=> Glutaryl-CoA + CO2 + NADH + H+ (R01933, EC 1.2.1.-). Catalysed by dihydrolipoyl dehydrogenase: DLD (122927889); 2-oxoglutarate dehydrogenase E2 component (dihydrolipoamide succinyltransferase): DLST; 2-oxoadipate dehydrogenase E1 component: DHTKD1.
7. New starting compound: Enzyme N6-(dihydrolipoyl)lysine => Enzyme N6-(lipoyl)lysine. Enzyme N6-(dihydrolipoyl)lysine + NAD+ <=> Enzyme N6-(lipoyl)lysine + NADH + H+ (R07618, EC 1.8.1.4). Catalysed by dihydrolipoyl dehydrogenase: DLD.
8. From the product of step 6: Glutaryl-CoA => Crotonoyl-CoA. Glutaryl-CoA + Electron-transferring flavoprotein <=> Crotonoyl-CoA + Reduced electron-transferring flavoprotein + CO2 (R02488, EC 1.3.8.6). Catalysed by glutaryl-CoA dehydrogenase: GCDH (122927282).
9. Crotonoyl-CoA => (S)-3-Hydroxybutanoyl-CoA. (S)-3-Hydroxybutanoyl-CoA <=> Crotonoyl-CoA + H2O (R03026, EC 4.2.1.17). Catalysed by enoyl-CoA hydratase: 122920496, 122920699; enoyl-CoA hydratase / 3-hydroxyacyl-CoA dehydrogenase / 3,2-trans-enoyl-CoA isomerase: EHHADH (122945387); enoyl-CoA hydratase / long-chain 3-hydroxyacyl-CoA dehydrogenase: HADHA (122933725).
10. (S)-3-Hydroxybutanoyl-CoA <=> Acetoacetyl-CoA. (S)-3-Hydroxybutanoyl-CoA + NAD+ <=> Acetoacetyl-CoA + NADH + H+ (R01975, EC 1.1.1.35). Catalysed by 3-hydroxyacyl-CoA dehydrogenase: HADH (122943892); enoyl-CoA hydratase / 3-hydroxyacyl-CoA dehydrogenase / 3,2-trans-enoyl-CoA isomerase: EHHADH.

[Further reactions]
  Acetoacetyl-CoA => Acetyl-CoA. 2 Acetyl-CoA <=> CoA + Acetoacetyl-CoA (R00238, EC 2.3.1.9). Catalysed by acetyl-CoA C-acetyltransferase: ACAT1 (122931107), ACAT2 (122934225).
  L-Pipecolate => (S)-2,3,4,5-Tetrahydropyridine-2-carboxylate. L-Pipecolate + Oxygen <=> (S)-2,3,4,5-Tetrahydropyridine-2-carboxylate + Hydrogen peroxide (R02204, EC 1.5.3.7). Catalysed by sarcosine oxidase / L-pipecolate oxidase: 122932391, PIPOX (122932628).
  Protein lysine => Procollagen 5-hydroxy-L-lysine. Protein lysine + 2-Oxoglutarate + Oxygen <=> Procollagen 5-hydroxy-L-lysine + Succinate + CO2 (R03376, EC 1.14.11.4). Catalysed by procollagen-lysine,2-oxoglutarate 5-dioxygenase 1: PLOD1 (122926818); procollagen-lysine,2-oxoglutarate 5-dioxygenase 2: PLOD2 (122934618).
  Procollagen 5-hydroxy-L-lysine => 5-(D-Galactosyloxy)-L-lysine-procollagen. UDP-alpha-D-galactose + Procollagen 5-hydroxy-L-lysine <=> UDP + 5-(D-Galactosyloxy)-L-lysine-procollagen (R03380, EC 2.4.1.50). Catalysed by collagen beta-1,O-galactosyltransferase: COLGALT1 (122929451), COLGALT2 (122943749), CERCAM (122946455).
  L-Hydroxylysine => 5-Phosphooxy-L-lysine. GTP + L-Hydroxylysine <=> GDP + 5-Phosphooxy-L-lysine (R03378, EC 2.7.1.81). Catalysed by hydroxylysine kinase: HYKK (122927688).
  Protein lysine => Protein N6-methyl-L-lysine. Protein lysine + S-Adenosyl-L-methionine <=> Protein N6-methyl-L-lysine + S-Adenosyl-L-homocysteine (R03875, EC 2.1.1.354, 2.1.1.355, 2.1.1.356, 2.1.1.357, 2.1.1.359, 2.1.1.360, 2.1.1.361, 2.1.1.364, 2.1.1.367, 2.1.1.370, 2.1.1.371, 2.1.1.60). Catalysed by [histone H3]-lysine9 N-methyltransferase (ecotropic virus integration site 1 protein): MECOM (122934442); [histone H3]-lysine4 N-trimethyltransferase MLL1: KMT2A (122935504); [histone H3]-lysine4 N-trimethyltransferase MLL2: KMT2D (122930564); [histone H3]-lysine4 N-trimethyltransferase MLL3: KMT2C (122937808); [histone H3]-lysine4 N-trimethyltransferase MLL5: KMT2E (122927872); [histone H3]-lysine9 N-trimethyltransferase SUV39H: SUV39H2 (122925399), SUV39H1 (122946834); [histone H3]-lysine9 N-trimethyltransferase EHMT: EHMT2 (122945955), EHMT1 (122946313); [histone H3]-lysine4 N-trimethyltransferase SETD1: SETD1B (122924535), SETD1A (122944789); [histone H3]-lysine36 N-trimethyltransferase: SETD2 (122938723); [histone H3]-lysine36 N-dimethyltransferase NSD2: NSD2 (122939419); [histone H3]-lysine4 N-dimethyltransferase / [histone H3]-lysine27 N-dimethyltransferase: NSD3 (122927314); [histone H3]-lysine4/36 N-trimethyltransferase SMYD: SMYD2 (122934615), SMYD3 (122935942), SMYD1 (122938651); [histone H3]-lysine79 N-trimethyltransferase: DOT1L (122919790); [histone H4]-lysine20 N-methyltransferase SETD8: KMT5A (122934655); [histone H3]-lysine27 N-trimethyltransferase EZH2: EZH2 (122938454); [histone H3]-lysine4 N-methyltransferase: SETD7 (122943234); [histone H3]-lysine9 N-trimethyltransferase PRDM2: 122928874, 122928884; [histone H3]-lysine36 N-dimethyltransferase SETMAR: 122943353; [histone H3]-lysine4 N-trimethyltransferase MLL4: KMT2B (122929120); [histone H3]-lysine36 N-dimethyltransferase NSD1: NSD1 (122928197); [histone H3]-lysine27 N-trimethyltransferase EZH1: EZH1 (122941062); [histone H3]-lysine9 N-trimethyltransferase SETDB2: SETDB2 (122932158); calmodulin-lysine N-methyltransferase: CAMKMT (122935660); [histone H4]-lysine20 N-methyltransferase PRDM6: PRDM6 (122935336); [histone H3]-lysine4 N-trimethyltransferase PRDM7/9: 122933870, 122934789, 122934790, 122941920; [histone H3]-lysine9 N-methyltransferase: PRDM16 (122928850).
  Protein N6-methyl-L-lysine => Protein N6,N6-dimethyl-L-lysine. S-Adenosyl-L-methionine + Protein N6-methyl-L-lysine <=> S-Adenosyl-L-homocysteine + Protein N6,N6-dimethyl-L-lysine (R04866, EC 2.1.1.354, 2.1.1.355, 2.1.1.356, 2.1.1.357, 2.1.1.359, 2.1.1.360, 2.1.1.362, 2.1.1.370, 2.1.1.371, 2.1.1.60). Catalysed by [histone H3]-lysine4 N-trimethyltransferase MLL1: KMT2A; [histone H3]-lysine4 N-trimethyltransferase MLL2: KMT2D; [histone H3]-lysine4 N-trimethyltransferase MLL3: KMT2C; [histone H3]-lysine4 N-trimethyltransferase MLL5: KMT2E; [histone H3]-lysine9 N-trimethyltransferase SUV39H: SUV39H2, SUV39H1; [histone H3]-lysine9 N-trimethyltransferase EHMT: EHMT2, EHMT1; [histone H3]-lysine4 N-trimethyltransferase SETD1: SETD1B, SETD1A; [histone H3]-lysine36 N-trimethyltransferase: SETD2; [histone H3]-lysine36 N-dimethyltransferase NSD2: NSD2; [histone H3]-lysine4 N-dimethyltransferase / [histone H3]-lysine27 N-dimethyltransferase: NSD3; [histone H3]-lysine4/36 N-trimethyltransferase SMYD: SMYD2, SMYD3, SMYD1; [histone H3]-lysine79 N-trimethyltransferase: DOT1L; [histone H4]-N-methyl-L-lysine20 N-methyltransferase: KMT5B (122920197), KMT5C (122928660); [histone H3]-lysine27 N-trimethyltransferase EZH2: EZH2; [histone H3]-lysine9 N-trimethyltransferase PRDM2: 122928874, 122928884; [histone H3]-lysine36 N-dimethyltransferase SETMAR: 122943353; [histone H3]-lysine4 N-trimethyltransferase MLL4: KMT2B; [histone H3]-lysine36 N-dimethyltransferase NSD1: NSD1; [histone H3]-lysine27 N-trimethyltransferase EZH1: EZH1; [histone H3]-lysine9 N-trimethyltransferase SETDB2: SETDB2; calmodulin-lysine N-methyltransferase: CAMKMT; [histone H3]-lysine4 N-trimethyltransferase PRDM7/9: 122933870, 122934789, 122934790, 122941920.
  Protein N6,N6-dimethyl-L-lysine => Protein N6,N6,N6-trimethyl-L-lysine. S-Adenosyl-L-methionine + Protein N6,N6-dimethyl-L-lysine <=> S-Adenosyl-L-homocysteine + Protein N6,N6,N6-trimethyl-L-lysine (R04867, EC 2.1.1.354, 2.1.1.355, 2.1.1.356, 2.1.1.359, 2.1.1.360, 2.1.1.366, 2.1.1.60). Catalysed by [histone H3]-lysine4 N-trimethyltransferase MLL1: KMT2A; [histone H3]-lysine4 N-trimethyltransferase MLL2: KMT2D; [histone H3]-lysine4 N-trimethyltransferase MLL3: KMT2C; [histone H3]-lysine4 N-trimethyltransferase MLL5: KMT2E; [histone H3]-lysine9 N-trimethyltransferase SUV39H: SUV39H2, SUV39H1; [histone H3]-lysine9 N-trimethyltransferase EHMT: EHMT2, EHMT1; [histone H3]-N6,N6-dimethyl-lysine9 N-methyltransferase: SETDB1 (122923222); [histone H3]-lysine4 N-trimethyltransferase SETD1: SETD1B, SETD1A; [histone H3]-lysine36 N-trimethyltransferase: SETD2; [histone H3]-lysine36 N-dimethyltransferase NSD2: NSD2; [histone H3]-lysine4 N-dimethyltransferase / [histone H3]-lysine27 N-dimethyltransferase: NSD3; [histone H3]-lysine4/36 N-trimethyltransferase SMYD: SMYD2, SMYD3, SMYD1; [histone H3]-lysine79 N-trimethyltransferase: DOT1L; [histone H3]-lysine27 N-trimethyltransferase EZH2: EZH2; [histone H3]-lysine9 N-trimethyltransferase PRDM2: 122928874, 122928884; [histone H3]-lysine4 N-trimethyltransferase MLL4: KMT2B; [histone H3]-lysine36 N-dimethyltransferase NSD1: NSD1; [histone H3]-lysine27 N-trimethyltransferase EZH1: EZH1; [histone H3]-lysine9 N-trimethyltransferase SETDB2: SETDB2; calmodulin-lysine N-methyltransferase: CAMKMT; [histone H3]-lysine4 N-trimethyltransferase PRDM7/9: 122933870, 122934789, 122934790, 122941920.
  N6,N6,N6-Trimethyl-L-lysine => (3S)-3-Hydroxy-N6,N6,N6-trimethyl-L-lysine. N6,N6,N6-Trimethyl-L-lysine + 2-Oxoglutarate + Oxygen <=> (3S)-3-Hydroxy-N6,N6,N6-trimethyl-L-lysine + Succinate + CO2 (R03451, EC 1.14.11.8). Catalysed by trimethyllysine dioxygenase: TMLHE (122946378).
  4-Trimethylammoniobutanal => 4-Trimethylammoniobutanoate. 4-Trimethylammoniobutanal + NAD+ + H2O <=> 4-Trimethylammoniobutanoate + NADH + H+ (R03283, EC 1.2.1.3, 1.2.1.47). Catalysed by aldehyde dehydrogenase (NAD+): ALDH2 (122924556), ALDH16A1 (122928631), ALDH1B1 (122932010), ALDH3A2 (122932032); aldehyde dehydrogenase family 9 member A1: ALDH9A1 (122938711); aldehyde dehydrogenase family 7 member A1: ALDH7A1.
  4-Trimethylammoniobutanoate => Carnitine. 4-Trimethylammoniobutanoate + 2-Oxoglutarate + Oxygen <=> Carnitine + Succinate + CO2 (R02397, EC 1.14.11.1). Catalysed by gamma-butyrobetaine dioxygenase: BBOX1 (122945215).

[Modules complete in this genome]
  Lysine degradation, lysine => saccharopine => acetoacetyl-CoA (M00032)
